Butanoate metabolism - Aquirhabdus parva
KEGG pathway mbah00650
Organism: Aquirhabdus parva (Prokaryotes > Bacteria > other Gammaproteobacteria > Aquirhabdus)
Derived from the reference map by orthology, which does not show that the pathway is active here.
Class: Metabolism > Carbohydrate metabolism

[Reactions]
- Acetyl-CoA <=> Acetoacetyl-CoA. 2 Acetyl-CoA <=> CoA + Acetoacetyl-CoA (R00238, EC 2.3.1.9). Catalysed by acetyl-CoA C-acetyltransferase: HYN46_13350, HYN46_01625, HYN46_08385, HYN46_08665.
- 4-Aminobutanoate <=> Succinate semialdehyde. 4-Aminobutanoate + 2-Oxoglutarate <=> Succinate semialdehyde + L-Glutamate (R01648, EC 2.6.1.19). Catalysed by 4-aminobutyrate aminotransferase / (S)-3-amino-2-methylpropionate transaminase / 5-aminovalerate transaminase: HYN46_05880.
- Succinate <=> Fumarate. Quinone + Succinate <=> Hydroquinone + Fumarate (R02164, EC 1.3.5.1). Catalysed by succinate dehydrogenase flavoprotein subunit: HYN46_04325; succinate dehydrogenase iron-sulfur subunit: HYN46_04330; succinate dehydrogenase cytochrome b subunit: sdhC (HYN46_04315); succinate dehydrogenase membrane anchor subunit: sdhD (HYN46_04320).
- Pyruvate => (S)-2-Acetolactate. (S)-2-Acetolactate + CO2 <=> 2 Pyruvate (R00226, EC 2.2.1.6). Catalysed by acetolactate synthase I/II/III large subunit: HYN46_04915, HYN46_04185; acetolactate synthase I/III small subunit: HYN46_04920.
- Crotonoyl-CoA <=> (S)-3-Hydroxybutanoyl-CoA. (S)-3-Hydroxybutanoyl-CoA <=> Crotonoyl-CoA + H2O (R03026, EC 4.2.1.17). Catalysed by 3-hydroxyacyl-CoA dehydrogenase / enoyl-CoA hydratase / 3-hydroxybutyryl-CoA epimerase: HYN46_08670; 3-hydroxyacyl-CoA dehydrogenase / enoyl-CoA hydratase / 3-hydroxybutyryl-CoA epimerase / enoyl-CoA isomerase: HYN46_16435.
- (S)-3-Hydroxybutanoyl-CoA <=> Acetoacetyl-CoA. (S)-3-Hydroxybutanoyl-CoA + NAD+ <=> Acetoacetyl-CoA + NADH + H+ (R01975, EC 1.1.1.35). Catalysed by 3-hydroxyacyl-CoA dehydrogenase / enoyl-CoA hydratase / 3-hydroxybutyryl-CoA epimerase: HYN46_08670; 3-hydroxyacyl-CoA dehydrogenase / enoyl-CoA hydratase / 3-hydroxybutyryl-CoA epimerase / enoyl-CoA isomerase: HYN46_16435.
- (S)-3-Hydroxybutanoyl-CoA <=> (R)-3-Hydroxybutanoyl-CoA (R03276, EC 5.1.2.3). Catalysed by 3-hydroxyacyl-CoA dehydrogenase / enoyl-CoA hydratase / 3-hydroxybutyryl-CoA epimerase: HYN46_08670; 3-hydroxyacyl-CoA dehydrogenase / enoyl-CoA hydratase / 3-hydroxybutyryl-CoA epimerase / enoyl-CoA isomerase: HYN46_16435.
- (R)-3-Hydroxybutanoyl-CoA <=> Poly-beta-hydroxybutyrate. n (R)-3-Hydroxybutanoyl-CoA <=> Poly-beta-hydroxybutyrate + n CoA (R04254, EC 2.3.1.304). Catalysed by poly[(R)-3-hydroxyalkanoate] polymerase subunit PhaC: HYN46_06760, HYN46_07925.
